Gut microbiome atlas model msp_0239: Lysine biosynthesis
Organism: Sutterellaceae bacterium 4NBBH2 (metagenomic species pangenome msp_0239)
15 reactions.
The model file names no subsystems; reactions are grouped by the subsystem or pathway that their identifiers have in BiGG, VMH, KEGG or MetaCyc, so a group may be only a fragment of its pathway.

1. L-2-Aminoadipate:2-oxoglutarate aminotransferase, EC 2.6.1.39
   2-Oxoglutarate + L-2-Aminoadipate <-> L-Glutamate + 2-Oxoadipate  (cytosol)

2. Acetyl-L,L-diaminopimelate aminotransferase, EC 2.6.1.-
   2-Oxoglutarate + N-acetyl-LL-2,6-diaminopimelate <-> L-Glutamate + L-2-Acetamido-6-oxopimelate  (cytosol)

3. N-Succinyl-L-2,6-diaminoheptanedioate:2-ocoglytarate, EC 2.6.1.17
   2-Oxoglutarate + N-Succinyl-L-2,6-diaminopimelate <-> L-Glutamate + N-Succinyl-L-2-amino-6-oxopimelate  (cytosol)

4. Succinyl-CoA:2,3,4,5-tetrahydropyridine-2,6-dicarboxylate, EC 2.3.1.117
   CoA + N-Succinyl-L-2-amino-6-oxopimelate -> H2O + Succinyl-CoA + tetrahydrodipicolinate  (cytosol)

5. 2,3,4,5-Tetrahydrodipicolinate:NAD+ oxidoreductase, EC 1.3.1.26
   NAD + tetrahydrodipicolinate <-> NADH + H+ + Dihydrodipicolinate  (cytosol)

6. 2,3,4,5-Tetrahydrodipicolinate:NADP+ oxidoreductase, EC 1.3.1.26
   NADP + tetrahydrodipicolinate <-> NADPH + H+ + Dihydrodipicolinate  (cytosol)

7. Acetyl-CoA:L-2,3,4,5-tetrahydrodipicolinate N2-acetyltransferase, EC 2.3.1.89
   H2O + Acetyl-CoA + tetrahydrodipicolinate <-> CoA + L-2-Acetamido-6-oxopimelate  (cytosol)

8. N6-Acetyl-LL-2,6-diaminoheptanedioate amidohydrolase, EC 3.5.1.47
   H2O + N-acetyl-LL-2,6-diaminopimelate -> Acetate + LL-2,6-Diaminopimelate  (cytosol)

9. LL-2,6-Diaminoheptanedioate 2-epimerase, EC 5.1.1.7
   LL-2,6-Diaminopimelate <-> meso-2,6-Diaminopimelate  (cytosol)

10. meso-2,6-Diaminoheptanedioate carboxy-lyase, EC 4.1.1.20
   H+ + meso-2,6-Diaminopimelate -> CO2 + L-Lysine  (cytosol)

11. N6-(L-1,3-Dicarboxypropyl)-L-lysine:NAD+ oxidoreductase, EC 1.5.1.7
   NADH + 2-Oxoglutarate + L-Lysine + H+ -> H2O + NAD + Saccharopine  (cytosol)

12. meso-2,6-diaminoheptanedioate:NADP+ oxidoreductase (deaminating), EC 1.4.1.16
   H2O + NADP + meso-2,6-Diaminopimelate <-> NADPH + NH3 + H+ + L-2-Amino-6-oxopimelate  (cytosol)

13. UDP-N-acetylmuramoyl-L-alanyl-D-glutamate:meso-2,6-, EC 6.3.2.13
   ATP + meso-2,6-Diaminopimelate + UDP-N-acetylmuramoyl-L-alanyl-D-glutamate -> ADP + Phosphate + H+ + UDP-N-acetylmuramoyl-L-alanyl-D-gamma-glutamyl-meso-2-6-diaminopimelate  (cytosol)

14. UDP-N-acetylmuramoyl-L-alanyl-D-glutamyl-meso-2,6-, EC 6.3.2.10, 6.3.2.15
   ATP + Ala-Ala + UDP-N-acetylmuramoyl-L-alanyl-D-gamma-glutamyl-meso-2-6-diaminopimelate -> ADP + Phosphate + H+ + UDP-N-acetylmuramoyl-L-alanyl-D-glutamyl-6-carboxy-L-lysyl-D-alanyl- D-alanine  (cytosol)

15. LL-2,6-diaminoheptanedioate:2-oxoglutarate aminotransferase, EC 2.6.1.83
   2-Oxoglutarate + LL-2,6-Diaminopimelate -> H2O + L-Glutamate + H+ + tetrahydrodipicolinate  (cytosol)